# Glycolysis / Gluconeogenesis - Xanthomonas medicagonis
KEGG pathway xmd00010
Organism: Xanthomonas medicagonis (Prokaryotes > Bacteria > other Gammaproteobacteria > Xanthomonas)
The steps and any description are KEGG's general ones. This genome's genes are matched to them by orthology.
Only part of this genome's gene assignments is listed here.
Class: Metabolism > Carbohydrate metabolism

Glycolysis (Embden-Meyerhof pathway), glucose => pyruvate (module M00001, complete in this genome)
1) alpha-D-Glucose => alpha-D-Glucose 6-phosphate. ATP + alpha-D-Glucose <=> ADP + alpha-D-Glucose 6-phosphate (R01786, EC 2.7.1.2). Catalysed by glucokinase: AB3X07_06965, glk (AB3X07_13225).
2) alpha-D-Glucose 6-phosphate <=> D-Fructose 6-phosphate (R13199, EC 5.3.1.9). Catalysed by glucose-6-phosphate isomerase: pgi (AB3X07_12355).
3) D-Fructose 6-phosphate => D-Fructose 1,6-bisphosphate. ATP + D-Fructose 6-phosphate <=> ADP + D-Fructose 1,6-bisphosphate (R00756, EC 2.7.1.11). Catalysed by ATP-dependent phosphofructokinase / diphosphate-dependent phosphofructokinase: AB3X07_04995.
4) D-Fructose 1,6-bisphosphate <=> Glycerone phosphate + D-Glyceraldehyde 3-phosphate (R01068, EC 4.1.2.13). Catalysed by fructose-bisphosphate aldolase, class I: AB3X07_05685.
5) Glycerone phosphate <=> D-Glyceraldehyde 3-phosphate. D-Glyceraldehyde 3-phosphate <=> Glycerone phosphate (R01015, EC 5.3.1.1). Catalysed by triosephosphate isomerase (TIM): tpiA (AB3X07_14960).
6) D-Glyceraldehyde 3-phosphate <=> 3-Phospho-D-glyceroyl phosphate. D-Glyceraldehyde 3-phosphate + Orthophosphate + NAD+ <=> 3-Phospho-D-glyceroyl phosphate + NADH + H+ (R01061, EC 1.2.1.12). Catalysed by glyceraldehyde 3-phosphate dehydrogenase (phosphorylating): gap (AB3X07_05575).
7) 3-Phospho-D-glyceroyl phosphate <=> 3-Phospho-D-glycerate. ATP + 3-Phospho-D-glycerate <=> ADP + 3-Phospho-D-glyceroyl phosphate (R01512, EC 2.7.2.3). Catalysed by phosphoglycerate kinase: AB3X07_05640.
8) 3-Phospho-D-glycerate <=> 2-Phospho-D-glycerate. 2-Phospho-D-glycerate <=> 3-Phospho-D-glycerate (R01518, EC 5.4.2.11). Catalysed by 2,3-bisphosphoglycerate-dependent phosphoglycerate mutase: gpmA (AB3X07_07940).
9) 2-Phospho-D-glycerate <=> Phosphoenolpyruvate. 2-Phospho-D-glycerate <=> Phosphoenolpyruvate + H2O (R00658, EC 4.2.1.11). Catalysed by enolase 1/2/3: eno (AB3X07_12695).
10) Phosphoenolpyruvate => Pyruvate. ATP + Pyruvate <=> ADP + Phosphoenolpyruvate (R00200, EC 2.7.1.40). Catalysed by pyruvate kinase: pyk (AB3X07_05650).

Pyruvate oxidation, pyruvate => acetyl-CoA (module M00307, complete in this genome)
1) Pyruvate + Thiamin diphosphate => 2-(alpha-Hydroxyethyl)thiamine diphosphate. Pyruvate + Thiamin diphosphate <=> 2-(alpha-Hydroxyethyl)thiamine diphosphate + CO2 (R00014, EC 1.2.4.1). Catalysed by pyruvate dehydrogenase E1 component: aceE (AB3X07_20375).
2) 2-(alpha-Hydroxyethyl)thiamine diphosphate + Enzyme N6-(lipoyl)lysine <=> [Dihydrolipoyllysine-residue acetyltransferase] S-acetyldihydrolipoyllysine + Thiamin diphosphate (R03270, EC 1.2.4.1). Catalysed by pyruvate dehydrogenase E1 component: aceE.
3) [Dihydrolipoyllysine-residue acetyltransferase] S-acetyldihydrolipoyllysine <=> Acetyl-CoA + Enzyme N6-(dihydrolipoyl)lysine. Acetyl-CoA + Enzyme N6-(dihydrolipoyl)lysine <=> CoA + [Dihydrolipoyllysine-residue acetyltransferase] S-acetyldihydrolipoyllysine (R02569, EC 2.3.1.12). Catalysed by pyruvate dehydrogenase E2 component (dihydrolipoyllysine-residue acetyltransferase): aceF (AB3X07_19705).
Alternative to steps 1-3: Pyruvate => Acetyl-CoA. Pyruvate + CoA + NAD+ <=> Acetyl-CoA + CO2 + NADH + H+ (R00209, EC 1.2.1.104). Catalysed by pyruvate dehydrogenase E1 component: aceE; dihydrolipoyl dehydrogenase: lpdA (AB3X07_09395), lpdA (AB3X07_19700); pyruvate dehydrogenase E2 component (dihydrolipoyllysine-residue acetyltransferase): aceF.
4) Enzyme N6-(dihydrolipoyl)lysine <=> Enzyme N6-(lipoyl)lysine. Enzyme N6-(dihydrolipoyl)lysine + NAD+ <=> Enzyme N6-(lipoyl)lysine + NADH + H+ (R07618, EC 1.8.1.4). Catalysed by dihydrolipoyl dehydrogenase: lpdA.

Further reactions
D-Fructose 1,6-bisphosphate => D-Fructose 6-phosphate. D-Fructose 1,6-bisphosphate + H2O <=> D-Fructose 6-phosphate + Orthophosphate (R00762, EC 3.1.3.11). Catalysed by fructose-1,6-bisphosphatase I: AB3X07_00150.
alpha-D-Glucose <=> beta-D-Glucose (R01602, EC 5.1.3.3). Catalysed by aldose 1-epimerase: AB3X07_16030.
beta-D-Glucose => beta-D-Glucose 6-phosphate. ATP + beta-D-Glucose <=> ADP + beta-D-Glucose 6-phosphate (R01600, EC 2.7.1.2). Catalysed by glucokinase: AB3X07_06965, glk.
alpha-D-Glucose 6-phosphate <=> beta-D-Glucose 6-phosphate (R02739, EC 5.1.3.15, 5.3.1.9). Catalysed by glucose-6-phosphate 1-epimerase: AB3X07_01000; glucose-6-phosphate isomerase: pgi.
alpha-D-Glucose 6-phosphate <=> beta-D-Fructose 6-phosphate (R02740, EC 5.3.1.9). Catalysed by glucose-6-phosphate isomerase: pgi.
D-Fructose 6-phosphate <=> D-Fructose 1,6-bisphosphate. Diphosphate + D-Fructose 6-phosphate <=> Orthophosphate + D-Fructose 1,6-bisphosphate (R00764, EC 2.7.1.90). Catalysed by ATP-dependent phosphofructokinase / diphosphate-dependent phosphofructokinase: AB3X07_04995.
Pyruvate <=> Phosphoenolpyruvate. ATP + Pyruvate + H2O <=> AMP + Phosphoenolpyruvate + Orthophosphate (R00199, EC 2.7.9.2). Catalysed by pyruvate, water dikinase: ppsA (AB3X07_10765).
Acetyl-CoA => Acetate. ATP + Acetate + CoA <=> ADP + Acetyl-CoA + Orthophosphate (R00229, EC 6.2.1.13). Catalysed by acetate---CoA ligase (ADP-forming): AB3X07_02390.
Acetate => Acetyl-CoA. ATP + Acetate + CoA <=> AMP + Diphosphate + Acetyl-CoA (R00235, EC 6.2.1.1). Catalysed by acetyl-CoA synthetase: acs (AB3X07_22395).
Acetaldehyde <=> Acetate. Acetaldehyde + NAD+ + H2O <=> Acetate + NADH + H+ (R00710, EC 1.2.1.3). Catalysed by aldehyde dehydrogenase (NAD+): AB3X07_08705.
Acetaldehyde <=> Acetate. Acetaldehyde + NADP+ + H2O <=> Acetate + NADPH + H+ (R00711, EC 1.2.1.-). Catalysed by aldehyde dehydrogenase: adh (AB3X07_00185).
Ethanol <=> Acetaldehyde. Ethanol + NADP+ <=> Acetaldehyde + NADPH + H+ (R00746, EC 1.1.1.2). Catalysed by alcohol dehydrogenase (NADP+): AB3X07_02745.
Ethanol <=> Acetaldehyde. Ethanol + NAD+ <=> Acetaldehyde + NADH + H+ (R00754, EC 1.1.1.1). Catalysed by S-(hydroxymethyl)glutathione dehydrogenase / alcohol dehydrogenase: AB3X07_04035, AB3X07_04535; alcohol dehydrogenase, propanol-preferring: adhP (AB3X07_00200).
D-Glucose 1-phosphate => alpha-D-Glucose. D-Glucose 1-phosphate + H2O <=> alpha-D-Glucose + Orthophosphate (R00947, EC 3.1.3.10). Catalysed by glucose-1-phosphatase: AB3X07_05060.
D-Glucose 1-phosphate <=> alpha-D-Glucose 6-phosphate (R00959, EC 5.4.2.2). Catalysed by phosphomannomutase / phosphoglucomutase: AB3X07_02675, AB3X07_19270.

Modules complete in this genome
Glycolysis, core module involving three-carbon compounds (M00002)
Glycolysis (Embden-Meyerhof pathway), glucose => pyruvate (M00001)
Pyruvate oxidation, pyruvate => acetyl-CoA (M00307)
